phaeogem Ectocarpus subulatus: pentose phosphate pathway (partial)
Organism: Ectocarpus subulatus
3 reactions and 11 genes.

- D-ribulose 5-phosphate ⇌ D-xylulose 5-phosphate in the cytosol. D-Ribulose-5-phosphate 3-epimerase, encoded by (EsuBft48_9) or (EsuBft1869_6) or (EsuBft297_8).
- D-sedoheptulose 7-phosphate + D-glyceraldehyde 3-phosphate ⇌ D-ribose 5-phosphate + D-xylulose 5-phosphate in the cytosol. Sedoheptulose-7-phosphate:D-glyceraldehyde-3-phosphate, encoded by (EsuBft46_5) or (EsuBft1182_5) or (EsuBft940_10 and EsuBft940_9) or (EsuBft924_5) or (EsuBft940_9) or (EsuBft46_21) or (EsuBft940_10) or (EsuBft940_7) or (EsuBft940_8).
- D-erythrose 4-phosphate + D-xylulose 5-phosphate ⇌ β-D-fructofuranose 6-phosphate + D-glyceraldehyde 3-phosphate in the cytosol. D-Fructose 6-phosphate:D-glyceraldehyde-3-phosphate glycolaldehyde transferase, encoded by (EsuBft46_5) or (EsuBft1182_5) or (EsuBft940_10) or (EsuBft940_10 and EsuBft940_9) or (EsuBft940_9) or (EsuBft46_21) or (EsuBft924_5) or (EsuBft940_7) or (EsuBft940_8).